# One carbon pool by folate - Amphimedon queenslandica (sponge)
KEGG pathway aqu00670
Organism: Amphimedon queenslandica (sponge) (Eukaryotes > Animals > other Metazoa > Poriferans)
The steps and any description are KEGG's general ones. This genome's genes are matched to them by orthology.
Class: Metabolism > Metabolism of cofactors and vitamins

C1-unit interconversion, eukaryotes (module M00141, complete in this genome)
Step 1: Tetrahydrofolate <=> 5,10-Methylenetetrahydrofolate. 5,10-Methylenetetrahydrofolate + Glycine + H2O <=> Tetrahydrofolate + L-Serine (R00945, EC 2.1.2.1). Catalysed by glycine hydroxymethyltransferase: 100632545.
Step 2: 5,10-Methylenetetrahydrofolate <=> 5,10-Methenyltetrahydrofolate. 5,10-Methylenetetrahydrofolate + NADP+ <=> 5,10-Methenyltetrahydrofolate + NADPH (R01220, EC 1.5.1.5). Catalysed by methylenetetrahydrofolate dehydrogenase (NADP+) / methenyltetrahydrofolate cyclohydrolase / formyltetrahydrofolate synthetase: 100634307. Alternatively: 5,10-Methylenetetrahydrofolate + NAD+ <=> 5,10-Methenyltetrahydrofolate + NADH (R01218, EC 1.5.1.15). Catalysed by methylenetetrahydrofolate dehydrogenase(NAD+) / 5,10-methenyltetrahydrofolate cyclohydrolase: 100640189.
Step 3: 5,10-Methenyltetrahydrofolate <=> 10-Formyltetrahydrofolate. 5,10-Methenyltetrahydrofolate + H2O <=> 10-Formyltetrahydrofolate + H+ (R01655, EC 3.5.4.9). Catalysed by methylenetetrahydrofolate dehydrogenase (NADP+) / methenyltetrahydrofolate cyclohydrolase / formyltetrahydrofolate synthetase: 100634307; methylenetetrahydrofolate dehydrogenase(NAD+) / 5,10-methenyltetrahydrofolate cyclohydrolase: 100640189.
Step 4: 10-Formyltetrahydrofolate <=> Tetrahydrofolate. Tetrahydrofolate + Formate + ATP <=> ADP + Orthophosphate + 10-Formyltetrahydrofolate (R00943, EC 6.3.4.3). Catalysed by methylenetetrahydrofolate dehydrogenase (NADP+) / methenyltetrahydrofolate cyclohydrolase / formyltetrahydrofolate synthetase: 100634307.

Methionine degradation (module M00035, complete in this genome)
Step 1: L-Methionine => S-Adenosyl-L-methionine. Orthophosphate + Diphosphate + S-Adenosyl-L-methionine <=> ATP + L-Methionine + H2O (R00177, EC 2.5.1.6). Catalysed by S-adenosylmethionine synthetase: 100631946, 100632072, 100634988, 100638371.
Step 2: S-Adenosyl-L-methionine => S-Adenosyl-L-homocysteine. S-Adenosyl-L-methionine + DNA cytosine <=> S-Adenosyl-L-homocysteine + 5-Methylcytosine in DNA (R04858, EC 2.1.1.37). Catalysed by DNA (cytosine-5)-methyltransferase 1: 100636382, 100636742; DNA (cytosine-5)-methyltransferase 3: 100642138.
Step 3: S-Adenosyl-L-homocysteine => L-Homocysteine. S-Adenosyl-L-homocysteine + H2O <=> Adenosine + L-Homocysteine (R00192, EC 3.13.2.1). Catalysed by adenosylhomocysteinase: 100632277, 100640668.
Step 4: L-Serine + L-Homocysteine => L-Cystathionine. L-Serine + L-Homocysteine <=> L-Cystathionine + H2O (R01290, EC 4.2.1.22). Catalysed by cystathionine beta-synthase: 100634898, 100635325.

Further reactions
  Betaine => N,N-Dimethylglycine. Betaine + L-Homocysteine <=> N,N-Dimethylglycine + L-Methionine (R02821, EC 2.1.1.5). Catalysed by betaine-homocysteine S-methyltransferase: 100638323, 100639967, 100640174, 100640299, 105315720.
  L-Cystathionine => L-Cysteine. L-Cystathionine + H2O <=> L-Cysteine + Ammonia + 2-Oxobutanoate (R01001, EC 4.4.1.1). Catalysed by cystathionine gamma-lyase: 100634445, 100634864.
  Betaine aldehyde => Betaine. Betaine aldehyde + NAD+ + H2O <=> Betaine + NADH + 2 H+ (R02565, EC 1.2.1.8). Catalysed by aldehyde dehydrogenase family 7 member A1: 100634152, 100639963, 100640016.
  Betaine aldehyde => Betaine. Betaine aldehyde + NADP+ + H2O <=> Betaine + NADPH + 2 H+ (R02566, EC 1.2.1.8). Catalysed by aldehyde dehydrogenase family 7 member A1: 100634152, 100639963, 100640016.
  5-Methyltetrahydrofolate <=> Tetrahydrofolate. 5-Methyltetrahydrofolate + L-Homocysteine <=> Tetrahydrofolate + L-Methionine (R00946, EC 2.1.1.13). Catalysed by 5-methyltetrahydrofolate--homocysteine methyltransferase: 100631542, 100642068.
  Tetrahydrofolate <=> 5,10-Methylenetetrahydrofolate. [Protein]-S8-aminomethyldihydrolipoyllysine + Tetrahydrofolate <=> Dihydrolipoylprotein + 5,10-Methylenetetrahydrofolate + Ammonia (R04125, EC 2.1.2.10). Catalysed by glycine cleavage system T protein (aminomethyltransferase): 100639980.
  5,10-Methylenetetrahydrofolate => 5-Methyltetrahydrofolate. 5-Methyltetrahydrofolate + NADP+ <=> 5,10-Methylenetetrahydrofolate + NADPH + H+ (R01224, EC 1.5.1.53). Catalysed by methylenetetrahydrofolate reductase (NADPH): 100636961.
  5,10-Methylenetetrahydrofolate <=> Dihydrofolate. dUMP + 5,10-Methylenetetrahydrofolate <=> Dihydrofolate + dTMP (R02101, EC 2.1.1.45). Catalysed by thymidylate synthase: 100639818.
  Dihydrofolate <=> Tetrahydrofolate. Tetrahydrofolate + NAD+ <=> Dihydrofolate + NADH + H+ (R00936, EC 1.5.1.3). Catalysed by dihydrofolate reductase: 105312241.
  Dihydrofolate <=> Tetrahydrofolate. Tetrahydrofolate + NADP+ <=> Dihydrofolate + NADPH + H+ (R00939, EC 1.5.1.3). Catalysed by dihydrofolate reductase: 105312241.
  5,10-Methenyltetrahydrofolate => Folinic acid. Folinic acid <=> 5,10-Methenyltetrahydrofolate + H2O (R02300, EC 2.1.2.10). Catalysed by glycine cleavage system T protein (aminomethyltransferase): 100639980.
  Folinic acid => 5,10-Methenyltetrahydrofolate. ATP + Folinic acid + H+ <=> ADP + Orthophosphate + 5,10-Methenyltetrahydrofolate (R02301, EC 6.3.3.2). Catalysed by 5-formyltetrahydrofolate cyclo-ligase: 100640115, 105312700.
  5,10-Methenyltetrahydrofolate <=> 5-Formiminotetrahydrofolate. 5-Formiminotetrahydrofolate + H+ <=> 5,10-Methenyltetrahydrofolate + Ammonia (R02302, EC 4.3.1.4). Catalysed by glutamate formiminotransferase / formiminotetrahydrofolate cyclodeaminase: 100642146.
  5-Formiminotetrahydrofolate <=> Tetrahydrofolate. 5-Formiminotetrahydrofolate + L-Glutamate <=> Tetrahydrofolate + N-Formimino-L-glutamate (R02287, EC 2.1.2.5). Catalysed by glutamate formiminotransferase / formiminotetrahydrofolate cyclodeaminase: 100642146.
  Folinic acid => Tetrahydrofolate. Folinic acid + L-Glutamate <=> Tetrahydrofolate + N-Formyl-L-glutamate (R03189, EC 2.1.2.5). Catalysed by glutamate formiminotransferase / formiminotetrahydrofolate cyclodeaminase: 100642146.
  10-Formyltetrahydrofolate => Tetrahydrofolate. 10-Formyltetrahydrofolate + NADP+ + H2O <=> Tetrahydrofolate + CO2 + NADPH + H+ (R00941, EC 1.5.1.6). Catalysed by formyltetrahydrofolate dehydrogenase: 100636359.
  L-Homocysteine => L-Methionine. S-Methyl-L-methionine + L-Homocysteine <=> 2 L-Methionine (R11063, EC 2.1.1.10). Catalysed by homocysteine S-methyltransferase: 100638667.
  Folate => Tetrahydrofolate. Tetrahydrofolate + 2 NAD+ <=> Folate + 2 NADH + 2 H+ (R00937, EC 1.5.1.3). Catalysed by dihydrofolate reductase: 105312241.
  Folate => Tetrahydrofolate. Tetrahydrofolate + 2 NADP+ <=> Folate + 2 NADPH + 2 H+ (R00940, EC 1.5.1.3). Catalysed by dihydrofolate reductase: 105312241.
  Folate <=> Dihydrofolate. Dihydrofolate + NAD+ <=> Folate + NADH + H+ (R02235, EC 1.5.1.3). Catalysed by dihydrofolate reductase: 105312241.
  Folate <=> Dihydrofolate. Dihydrofolate + NADP+ <=> Folate + NADPH + H+ (R02236, EC 1.5.1.3). Catalysed by dihydrofolate reductase: 105312241.

Other genes on the map
  100632722: glycine dehydrogenase (decarboxylating), mitochondrial [K00281; EC 1.4.4.2]
  100633849: glycine dehydrogenase (decarboxylating), mitochondrial-like isoform X1 [K00281; EC 1.4.4.2]
  100641312: glycine dehydrogenase (decarboxylating), mitochondrial-like [K00281; EC 1.4.4.2]
  100640270: dihydrolipoyl dehydrogenase, mitochondrial-like [K00382; EC 1.8.1.4]
  100637792: uncharacterized protein LOC100637792 [K02437]

Modules complete in this genome
  Methionine degradation (M00035)
  C1-unit interconversion, eukaryotes (M00141)
  Cysteine biosynthesis, homocysteine + serine => cysteine (M00338)
  Glycine cleavage system (M00621)
